Organism: Streptococcus pseudoporcinus LQ 940-04. Proteins placed by automatic annotation (unreviewed entries).

Sub-pathway: D-fructose 6-phosphate from N-acetylneuraminate
Step 3 of 5: N-acylglucosamine-6-phosphate 2-epimerase (EC 5.1.3.9). Genes: nanE (STRPS_1155, G5K882)
  an N-acyl-D-glucosamine 6-phosphate = an N-acyl-D-mannosamine 6-phosphate [RHEA:23932]
Step 5 of 5: glucosamine-6-phosphate deaminase (EC 3.5.99.6). Genes: nagB (STRPS_0416, G5K8W8)
  alpha-D-glucosamine 6-phosphate + H2O = beta-D-fructose 6-phosphate + NH4(+) [RHEA:12172]

Pathway: N-acetylneuraminate degradation (amino-sugar metabolism) in Streptococcus pseudoporcinus LQ 940-04.
